IMP biosynthesis via de novo pathway in Streptococcus intermedius B196

Class: Purine metabolism. Proteins placed by automatic annotation (unreviewed entries).

Sub-pathway: IMP from 5-formamido-1-(5-phospho-D-ribosyl)imidazole-4-carboxamide
Step 1 of 1: IMP cyclohydrolase (EC 3.5.4.10); phosphoribosylaminoimidazolecarboxamide formyltransferase (EC 2.1.2.3). Genes: purH (SIR_0053, T1ZC67)
  IMP + H2O = 5-formamido-1-(5-phospho-D-ribosyl)imidazole-4-carboxamide [RHEA:18445]
  (6R)-10-formyltetrahydrofolate + 5-amino-1-(5-phospho-beta-D-ribosyl)imidazole-4-carboxamide = 5-formamido-1-(5-phospho-D-ribosyl)imidazole-4-carboxamide + (6S)-5,6,7,8-tetrahydrofolate [RHEA:22192]

Sub-pathway: N(1)-(5-phospho-D-ribosyl)glycinamide from 5-phospho-alpha-D-ribose 1-diphosphate
Step 1 of 2: amidophosphoribosyltransferase (EC 2.4.2.14). Genes: purF (SIR_0049, T1ZCQ0)
  5-phospho-beta-D-ribosylamine + L-glutamate + diphosphate = 5-phospho-alpha-D-ribose 1-diphosphate + L-glutamine + H2O [RHEA:14905]
Step 2 of 2: phosphoribosylamine--glycine ligase (EC 6.3.4.13). Genes: purD (SIR_0060, T1ZDE7)
  5-phospho-beta-D-ribosylamine + glycine + ATP = N(1)-(5-phospho-beta-D-ribosyl)glycinamide + ADP + phosphate + H(+) [RHEA:17453]

Sub-pathway: N(2)-formyl-N(1)-(5-phospho-D-ribosyl)glycinamide from N(1)-(5-phospho-D-ribosyl)glycinamide (10-formyl THF route)
Step 1 of 1: phosphoribosylglycinamide formyltransferase 1 (EC 2.1.2.2). Genes: purN (SIR_0051, T1ZC22)
  N(1)-(5-phospho-beta-D-ribosyl)glycinamide + (6R)-10-formyltetrahydrofolate = N(2)-formyl-N(1)-(5-phospho-beta-D-ribosyl)glycinamide + (6S)-5,6,7,8-tetrahydrofolate + H(+) [RHEA:15053]

Sub-pathway: 5-amino-1-(5-phospho-D-ribosyl)imidazole from N(2)-formyl-N(1)-(5-phospho-D-ribosyl)glycinamide
Step 2 of 2: phosphoribosylformylglycinamidine cyclo-ligase (EC 6.3.3.1). Genes: purM (SIR_0050, T1ZDE1)
  2-formamido-N(1)-(5-O-phospho-beta-D-ribosyl)acetamidine + ATP = 5-amino-1-(5-phospho-beta-D-ribosyl)imidazole + ADP + phosphate + H(+) [RHEA:23032]

Sub-pathway: 5-amino-1-(5-phospho-D-ribosyl)imidazole-4-carboxylate from 5-amino-1-(5-phospho-D-ribosyl)imidazole (N5-CAIR route)
Step 1 of 2: 5-(carboxyamino)imidazole ribonucleotide synthase (EC 6.3.4.18). Genes: purK (SIR_0062, T1ZB67)
  5-amino-1-(5-phospho-beta-D-ribosyl)imidazole + hydrogencarbonate + ATP = 5-carboxyamino-1-(5-phospho-D-ribosyl)imidazole + ADP + phosphate + 2 H(+) [RHEA:19317]
Step 2 of 2: 5-(carboxyamino)imidazole ribonucleotide mutase (EC 5.4.99.18). Genes: purE (SIR_0061, T1ZC30)
  5-carboxyamino-1-(5-phospho-D-ribosyl)imidazole + H(+) = 5-amino-1-(5-phospho-D-ribosyl)imidazole-4-carboxylate [RHEA:13193]

Sub-pathway: 5-amino-1-(5-phospho-D-ribosyl)imidazole-4-carboxamide from 5-amino-1-(5-phospho-D-ribosyl)imidazole-4-carboxylate
Step 1 of 2: phosphoribosylaminoimidazolesuccinocarboxamide synthase (EC 6.3.2.6). Genes: purC (SIR_0046, T1ZC17)
  5-amino-1-(5-phospho-D-ribosyl)imidazole-4-carboxylate + L-aspartate + ATP = (2S)-2-[5-amino-1-(5-phospho-beta-D-ribosyl)imidazole-4-carboxamido]succinate + ADP + phosphate + 2 H(+) [RHEA:22628]
Step 2 of 2: adenylosuccinate lyase (EC 4.3.2.2). Genes: purB (SIR_0067, T1ZB72)
  N(6)-(1,2-dicarboxyethyl)-AMP = fumarate + AMP [RHEA:16853]
  (2S)-2-[5-amino-1-(5-phospho-beta-D-ribosyl)imidazole-4-carboxamido]succinate = 5-amino-1-(5-phospho-beta-D-ribosyl)imidazole-4-carboxamide + fumarate [RHEA:23920]
